A KEGG organism pathway
Organism: Fusobacterium mortiferum (Prokaryotes > Bacteria > Fusobacteriota > Fusobacterium)
Derived from the reference map by orthology, which does not show that the pathway is active here.

Reaction sequence 1:
Step 1: 5-(2-Hydroxyethyl)-4-methylthiazole => 4-Methyl-5-(2-phosphooxyethyl)thiazole. ATP + 5-(2-Hydroxyethyl)-4-methylthiazole <=> ADP + 4-Methyl-5-(2-phosphooxyethyl)thiazole (R04448, EC 2.7.1.50). Catalysed by hydroxyethylthiazole kinase: C4N19_09210.
Step 2: New starting compound: 4-Amino-5-hydroxymethyl-2-methylpyrimidine => 4-Amino-2-methyl-5-(phosphooxymethyl)pyrimidine. ATP + 4-Amino-5-hydroxymethyl-2-methylpyrimidine <=> ADP + 4-Amino-2-methyl-5-(phosphooxymethyl)pyrimidine (R03471, EC 2.7.1.49). Catalysed by hydroxymethylpyrimidine/phosphomethylpyrimidine kinase: thiD (C4N19_03930), thiD (C4N19_09220).
Step 3: 4-Amino-2-methyl-5-(phosphooxymethyl)pyrimidine => 4-Amino-5-hydroxymethyl-2-methylpyrimidine diphosphate. ATP + 4-Amino-2-methyl-5-(phosphooxymethyl)pyrimidine <=> ADP + 4-Amino-5-hydroxymethyl-2-methylpyrimidine diphosphate (R04509, EC 2.7.4.7). Catalysed by hydroxymethylpyrimidine/phosphomethylpyrimidine kinase: thiD.
Step 4: 4-Amino-5-hydroxymethyl-2-methylpyrimidine diphosphate + 4-Methyl-5-(2-phosphooxyethyl)thiazole => Thiamin monophosphate. 4-Amino-5-hydroxymethyl-2-methylpyrimidine diphosphate + 4-Methyl-5-(2-phosphooxyethyl)thiazole <=> Diphosphate + Thiamin monophosphate (R03223, EC 2.5.1.3). Catalysed by thiamine-phosphate pyrophosphorylase: thiE (C4N19_10295).

Reaction sequence 2 (genes listed for only part of it):
Step 1: Sulfur-carrier protein => Adenylyl-[sulfur-carrier protein]. Sulfur-carrier protein + ATP <=> Adenylyl-[sulfur-carrier protein] + Diphosphate (R07459, EC 2.7.7.73). Catalysed by sulfur carrier protein ThiS adenylyltransferase: C4N19_10300.
Step 2: Adenylyl-[sulfur-carrier protein] => Thiocarboxy-[sulfur-carrier protein]. Reaction R07461. No gene is listed for this step.
Step 3: New starting compound: L-Tyrosine => Iminoglycine. L-Tyrosine + S-Adenosyl-L-methionine + Reduced acceptor <=> Iminoglycine + 4-Cresol + 5'-Deoxyadenosine + L-Methionine + Acceptor (R10246, EC 4.1.99.19). Catalysed by 2-iminoacetate synthase: C4N19_03965, C4N19_10305.
Step 4: 1-Deoxy-D-xylulose 5-phosphate + Iminoglycine + Thiocarboxy-[sulfur-carrier protein] => 2-[(2R,5Z)-2-Carboxy-4-methylthiazol-5(2H)-ylidene]ethyl phosphate. 1-Deoxy-D-xylulose 5-phosphate + Iminoglycine + Thiocarboxy-[sulfur-carrier protein] <=> 2-[(2R,5Z)-2-Carboxy-4-methylthiazol-5(2H)-ylidene]ethyl phosphate + Sulfur-carrier protein + 2 H2O (R10247, EC 2.8.1.10). Catalysed by thiazole synthase: C4N19_10310.
Step 5: 2-[(2R,5Z)-2-Carboxy-4-methylthiazol-5(2H)-ylidene]ethyl phosphate => 2-(2-Carboxy-4-methylthiazol-5-yl)ethyl phosphate. Reaction R09977. No gene is listed for this step.
Step 6: New starting compound: Aminoimidazole ribotide => 4-Amino-2-methyl-5-(phosphooxymethyl)pyrimidine. Aminoimidazole ribotide + S-Adenosyl-L-methionine <=> 4-Amino-2-methyl-5-(phosphooxymethyl)pyrimidine + 5'-Deoxyadenosine + L-Methionine + Formate + CO (R03472, EC 4.1.99.17). Catalysed by phosphomethylpyrimidine synthase: C4N19_10320.
Step 7: 4-Amino-2-methyl-5-(phosphooxymethyl)pyrimidine => 4-Amino-5-hydroxymethyl-2-methylpyrimidine diphosphate. Reaction R04509 (thiD), as in step 3 of reaction sequence 1.
Step 8: 4-Amino-5-hydroxymethyl-2-methylpyrimidine diphosphate + 2-(2-Carboxy-4-methylthiazol-5-yl)ethyl phosphate => Thiamin monophosphate. 4-Amino-5-hydroxymethyl-2-methylpyrimidine diphosphate + 2-(2-Carboxy-4-methylthiazol-5-yl)ethyl phosphate <=> Thiamin monophosphate + Diphosphate + CO2 (R10712, EC 2.5.1.3). Catalysed by thiamine-phosphate pyrophosphorylase: thiE.
Step 9: Thiamin monophosphate => Thiamin diphosphate. Reaction R00617. No gene is listed for this step.

Further reactions:
- Thiamin monophosphate => Thiamine. Thiamin monophosphate + H2O <=> Thiamine + Orthophosphate (R02135, EC 3.1.3.1, 3.1.3.100). Catalysed by alkaline phosphatase: C4N19_11685; ribosome biogenesis GTPase / thiamine phosphate phosphatase: rsgA (C4N19_10930).
- Thiamine => Thiamin diphosphate. ATP + Thiamine <=> AMP + Thiamin diphosphate (R00619, EC 2.7.6.2). Catalysed by thiamine pyrophosphokinase: C4N19_05965.
- Thiamin diphosphate => Thiamin monophosphate. Thiamin diphosphate + H2O <=> Thiamin monophosphate + Orthophosphate (R00615, EC 3.6.1.-). Catalysed by ribosome biogenesis GTPase / thiamine phosphate phosphatase: rsgA.
- Thiamin diphosphate => Thiamin triphosphate. Thiamin diphosphate + ADP <=> Thiamin triphosphate + AMP (R11319, EC 2.7.4.3). Catalysed by adenylate kinase: C4N19_02010.
- D-Glyceraldehyde 3-phosphate + Pyruvate => 1-Deoxy-D-xylulose 5-phosphate. Pyruvate + D-Glyceraldehyde 3-phosphate <=> 1-Deoxy-D-xylulose 5-phosphate + CO2 (R05636, EC 2.2.1.7). Catalysed by 1-deoxy-D-xylulose-5-phosphate synthase: dxs (C4N19_04830).
- [Enzyme]-cysteine + L-Cysteine => [Enzyme]-S-sulfanylcysteine. [Enzyme]-cysteine + L-Cysteine <=> [Enzyme]-S-sulfanylcysteine + L-Alanine (R07460, EC 2.8.1.7). Catalysed by cysteine desulfurase: nifS (C4N19_01565).

Name of this pathway: Thiamine metabolism - Fusobacterium mortiferum
KEGG pathway fmo00730
Class: Metabolism > Metabolism of cofactors and vitamins

Modules complete in this genome:
- Thiamine salvage pathway, HMP/HET => TMP (M00899)
